Selenocompound metabolism in Alteromonas macleodii (strain DSM 17117 / Deep ecotype)
Subsystem of Path2Models BMID000000141289, a genome-scale metabolic model of Alteromonas macleodii (strain DSM 17117 / Deep ecotype). It holds 8 reactions and 8 genes.
The model assigns no subsystems; reactions are grouped by the KEGG pathway of their KEGG reaction, so a group may be only a fragment of its pathway. Arrows are two-way because the pipeline did not curate directions.

- 2 H(+) + 3 H2O + 3 NADP(+) + hydrogen selenide <=> 5 H(+) + selenous acid + 3 NADPH in the intracellular. Hydrogen selenide:NADP+ oxidoreductase (EC 1.8.1.2, 1.8.1.9), encoded by MADE_1015735.
- H(+) + L-alanine zwitterion + an oxidized electron acceptor + hydrogen selenide <=> AH2 + L-selenocysteine zwitterion in the intracellular. L-selenocysteine selenide-lyase (L-alanine-forming) (EC 4.4.1.16), encoded by MADE_1012890.
- 2 H(+) + selenic acid + ATP <=> 2 H(+) + diphosphate(3-) + adenosine 5'-phosphoselenate in the intracellular. ATP:selenate adenylyltransferase (EC 2.7.7.4), encoded by MADE_1006725 or MADE_1006740.
- diphosphate(3-) + AMP + Sem-tRNA(Met) <=> L-selenomethionine + ATP + tRNA(Met) in the intracellular. Selenomethionine:tRNAMet ligase (AMP-forming) (EC 6.1.1.10), encoded by MADE_1010060.
- 5 H(+) + L-selenomethionine + tetrahydropteroyltri-L-glutamate(4-) <=> 5 H(+) + selenohomocysteine + 5-methyltetrahydropteroyltri-L-glutamate(4-) in the intracellular. 5-methyltetrahydropteroyltri-L-glutamate:L-selenohomocysteine Se-methyltransferase (EC 2.1.1.13, 2.1.1.14), encoded by MADE_1006040 or MADE_1013595.
- 2 H(+) + NH4(+) + pyruvate + selenohomocysteine <=> 2 H(+) + L-selenocystathionine + H2O in the intracellular. Selenocystathionine L-homocysteine-lyase (deaminating) (EC 4.4.1.8), encoded by MADE_1015965.
- H2O + Se-methyl-L-selenocysteine zwitterion <=> NH4(+) + pyruvate + methylselenol in the intracellular. Se-methyl-L-selenocysteine methaneselenol-lyase (deaminating; pyruvate-forming) (EC 4.4.1.16), encoded by MADE_1012890.
- 2 H2O + 2 NADP(+) + methylselenol <=> 2 H(+) + Methylselenic acid + 2 NADPH in the intracellular. methaneselenol:NADP+ oxidoreductase (EC 1.8.1.9), encoded by MADE_1015735.